L-valine biosynthesis in Streptomyces gardneri

Class: Amino-acid biosynthesis. Proteins placed by automatic annotation (unreviewed entries).

Sub-pathway: L-valine from pyruvate
Step 1 of 4: acetolactate synthase (EC 2.2.1.6). Genes: ilvH (SGA01_25810, A0A4Y3RGR5), SGA01_25800 (A0A4Y3RH55)
  2 pyruvate + H(+) = (2S)-2-acetolactate + CO2 [RHEA:25249]
Step 2 of 4: ketol-acid reductoisomerase (NADP(+)) (EC 1.1.1.86); ketol-acid reductoisomerase [NAD(P)(+)] (EC 1.1.1.383). Genes: ilvC1 (SGA01_25820, A0A4Y3RJW3)
  (2R)-2,3-dihydroxy-3-methylbutanoate + NADP(+) = (2S)-2-acetolactate + NADPH + H(+) [RHEA:22068]
  (2R,3R)-2,3-dihydroxy-3-methylpentanoate + NADP(+) = (S)-2-ethyl-2-hydroxy-3-oxobutanoate + NADPH + H(+) [RHEA:13493]
Step 3 of 4: dihydroxy-acid dehydratase (EC 4.2.1.9). Genes: ilvD (SGA01_62880, A0A4Y3RV97)
  (2R,3R)-2,3-dihydroxy-3-methylpentanoate = (S)-3-methyl-2-oxopentanoate + H2O [RHEA:27694]
  (2R)-2,3-dihydroxy-3-methylbutanoate = 3-methyl-2-oxobutanoate + H2O [RHEA:24809]
Step 4 of 4: branched-chain-amino-acid transaminase (EC 2.6.1.42). Genes: ilvE_2 (SGA01_73200, A0A4Y3RWD0)
  L-isoleucine + 2-oxoglutarate = (S)-3-methyl-2-oxopentanoate + L-glutamate [RHEA:24801]
  L-valine + 2-oxoglutarate = 3-methyl-2-oxobutanoate + L-glutamate [RHEA:24813]
  L-leucine + 2-oxoglutarate = 4-methyl-2-oxopentanoate + L-glutamate [RHEA:18321]
Step 4 of 4: branched-chain-amino-acid transaminase (EC 2.6.1.42). Genes: ilvE_1 (SGA01_25990, A0A4Y3RHZ1)
  L-valine + 2-oxoglutarate = 3-methyl-2-oxobutanoate + L-glutamate [RHEA:24813]
  L-leucine + 2-oxoglutarate = 4-methyl-2-oxopentanoate + L-glutamate [RHEA:18321]
  L-isoleucine + 2-oxoglutarate = (S)-3-methyl-2-oxopentanoate + L-glutamate [RHEA:24801]
